GPC4: predicted functional interactions
Reactome functional interaction network. Organism: Homo sapiens.

- GPC4 has a predicted functional interaction (classifier score) with GPC5 (0.89), GPC6 (0.96).